EMBL GEMs Mycobacterium colombiense CECT 3035: Oxidative Phosphorylation
Organism: Mycobacterium colombiense CECT 3035
20 reactions and 50 genes.
The model file names no subsystems; reactions are grouped by the subsystem or pathway that their identifiers have in BiGG, VMH, KEGG or MetaCyc, so a group may be only a fragment of its pathway.

1. Cytochrome oxidase bd (ubiquinol-8: 2 protons)
   2 H+ [cytosol] + 0.5 O2 [cytosol] + Ubiquinol-8 [cytosol] → H2O [cytosol] + Ubiquinone-8 [cytosol] + 2 H+ [extracellular space]
   Genes: MCOL_RS22990 and cydB and WP_007776153.1 and cydC

2. Formate dehydrogenase (quinone-8: 2 protons), EC 1.2.2.1
   Formate [cytosol] + 3 H+ [cytosol] + Ubiquinone-8 [cytosol] → CO2 [cytosol] + Ubiquinol-8 [cytosol] + 2 H+ [extracellular space]
   Genes: MCOL_RS04630

3. L-Lactate dehydrogenase (ubiquinone), EC 1.1.2.3
   L-Lactate + Ubiquinone-8 → Pyruvate + Ubiquinol-8  (cytosol)
   Genes: MCOL_RS09105 or MCOL_RS21290

4. NADH2r
   H+ + NADH + Ubiquinone → NAD+ + Ubiquinol  (cytosol)
   Genes: MCOL_RS12640 and MCOL_RS14400 and MCOL_RS14405 and MCOL_RS14410 and nuoD and nuoE and nuoF and nuoI and WP_007772891.1 and nuoK and nuoL and MCOL_RS14460 and nuoN and WP_080598592.1

5. NADH dehydrogenase (ubiquinone-8 )
   H+ + NADH + Ubiquinone-8 → NAD+ + Ubiquinol-8  (cytosol)
   Genes: MCOL_RS01485 or MCOL_RS09250 or (MCOL_RS12640 and MCOL_RS14400 and MCOL_RS14405 and MCOL_RS14410 and nuoD and nuoE and nuoF and nuoI and WP_007772891.1 and nuoK and nuoL and MCOL_RS14460 and nuoN and WP_080598592.1)

6. NADH dehydrogenase (demethylmenaquinone-8 & 0 protons)
   2-Demethylmenaquinone 8 + H+ + NADH → 2-Demethylmenaquinol 8 + NAD+  (cytosol)
   Genes: MCOL_RS09250 or (MCOL_RS12640 and MCOL_RS14400 and MCOL_RS14405 and MCOL_RS14410 and nuoD and nuoE and nuoF and nuoI and WP_007772891.1 and nuoK and nuoL and MCOL_RS14460 and nuoN and WP_080598592.1)

7. NADPH Quinone Reductase (Ubiquinone-8)
   H+ + NADPH + Ubiquinone-8 → NADP+ + Ubiquinol-8  (cytosol)
   Genes: MCOL_RS14340

8. NAD transhydrogenase, EC 1.6.1.3
   NAD+ + NADPH → NADH + NADP+  (cytosol)
   Genes: sthA or (MCOL_RS02910 and MCOL_RS02915 and MCOL_RS02920)

9. Nitrate reductase (Ubiquinol-8)
   2 H+ [cytosol] + Nitrate [cytosol] + Ubiquinol-8 [cytosol] → H2O [cytosol] + Nitrite [cytosol] + Ubiquinone-8 [cytosol] + 2 H+ [extracellular space]
   Genes: MCOL_RS16765 and narH and narJ and narI

10. Nitrite Reductase (NADH), EC 1.7.1.4
   5 H+ + 3 NADH + Nitrite → 2 H2O + 3 NAD+ + Ammonium  (cytosol)
   Genes: nirD and MCOL_RS04230 and nirB

11. QRr
   H+ + NADPH + Ubiquinone → NADP+ + Ubiquinol  (cytosol)
   Genes: MCOL_RS11335

12. Thioredoxin reductase (NADPH), EC 1.8.1.9
   H+ + NADPH + Oxidized thioredoxin → NADP+ + Reduced thioredoxin  (cytosol)
   Genes: trxB or MCOL_RS16275 or trxA or MCOL_RS25980

13. Crotonobetainyl-CoA: carnitine CoA transferase, EC 2.8.3.21
   L-Carnitine + Crotonobetainyl-CoA ⇌ L-Carnitinyl-CoA + Crotonobetaine  (cytosol)
   Genes: MCOL_RS25785

14. Carnityl-CoA dehydratse, EC 4.2.1.149
   L-Carnitinyl-CoA ⇌ Crotonobetainyl-CoA + H2O  (cytosol)
   Genes: MCOL_RS23530

15. CYO1a
   2 H+ [cytosol] + 2 Ferricytochrome c [cytosol] + Ubiquinol [cytosol] → 2 H+ [extracellular space] + 2 Ferrocytochrome c C42H53FeN8O6S2 [cytosol] + Ubiquinone [cytosol]
   Genes: qcrB and qcrA and qcrC

16. CYO1b
   0.5 O2 + 2 Ferrocytochrome c C42H53FeN8O6S2 → H2O + 2 Ferricytochrome c  (cytosol)
   Genes: ctaE and ctaD and ctaC and WP_085977870.1

17. L-Lactate dehydrogenase (menaquinone), EC 1.1.2.3
   L-Lactate + Menaquinone 8 → Menaquinol 8 + Pyruvate  (cytosol)
   Genes: MCOL_RS09105 or MCOL_RS21290

18. Nitrate reductase (Menaquinol-8)
   2 H+ [cytosol] + Menaquinol 8 [cytosol] + Nitrate [cytosol] → H2O [cytosol] + Menaquinone 8 [cytosol] + Nitrite [cytosol] + 2 H+ [extracellular space]
   Genes: MCOL_RS16765 and narH and narJ and narI

19. NADH dehydrogenase (menaquinone-8 & 0 protons)
   H+ + Menaquinone 8 + NADH → Menaquinol 8 + NAD+  (cytosol)
   Genes: MCOL_RS09250 or wrbA or (MCOL_RS12640 and MCOL_RS14400 and MCOL_RS14405 and MCOL_RS14410 and nuoD and nuoE and nuoF and nuoI and WP_007772891.1 and nuoK and nuoL and MCOL_RS14460 and nuoN and WP_080598592.1)

20. NADPH Quinone Reductase (Menaquinone-8)
   H+ + Menaquinone 8 + NADPH → Menaquinol 8 + NADP+  (cytosol)
   Genes: wrbA